Naphthalene degradation - Streptococcus oriscaviae
KEGG pathway sos00626
Organism: Streptococcus oriscaviae (Prokaryotes > Bacteria > Bacilli > Streptococcus)
The steps and any description are KEGG's general ones. This genome's genes are matched to them by orthology.
Class: Metabolism > Xenobiotics biodegradation and metabolism

[Reactions]
1-Hydroxymethylnaphthalene => 1-Naphthaldehyde. 1-Hydroxymethylnaphthalene + NAD+ <=> 1-Naphthaldehyde + NADH + H+ (R06917, EC 1.1.1.1). Catalysed by acetaldehyde dehydrogenase / alcohol dehydrogenase: adhE (INT76_09215).
(2-Naphthyl)methanol => 2-Naphthaldehyde. (2-Naphthyl)methanol + NAD+ <=> 2-Naphthaldehyde + NADH + H+ (R06927, EC 1.1.1.1). Catalysed by acetaldehyde dehydrogenase / alcohol dehydrogenase: adhE.
